A KEGG organism pathway
Organism: Parasynechococcus marenigrum (Prokaryotes > Bacteria > Cyanobacteriota > Parasynechococcus)
Projected from a reference pathway through KEGG orthologs, so not all of it need apply to this organism.

[Reaction sequence 1]
1. CO2 + D-Ribulose 1,5-bisphosphate => 3-Phospho-D-glycerate. D-Ribulose 1,5-bisphosphate + CO2 + H2O <=> 2 3-Phospho-D-glycerate (R00024, EC 4.1.1.39). Catalysed by ribulose-bisphosphate carboxylase large chain: rbcL (SYNW1718); ribulose-bisphosphate carboxylase small chain: rbcS (SYNW1717).
2. 3-Phospho-D-glycerate => 3-Phospho-D-glyceroyl phosphate. ATP + 3-Phospho-D-glycerate <=> ADP + 3-Phospho-D-glyceroyl phosphate (R01512, EC 2.7.2.3). Catalysed by phosphoglycerate kinase: pgk (SYNW2329).
3. 3-Phospho-D-glyceroyl phosphate => D-Glyceraldehyde 3-phosphate. D-Glyceraldehyde 3-phosphate + Orthophosphate + NAD+ <=> 3-Phospho-D-glyceroyl phosphate + NADH + H+ (R01061, EC 1.2.1.59). Catalysed by glyceraldehyde-3-phosphate dehydrogenase (NAD(P)+) (phosphorylating): gap2 (SYNW0030). Alternatively: D-Glyceraldehyde 3-phosphate + Orthophosphate + NADP+ <=> 3-Phospho-D-glyceroyl phosphate + NADPH + H+ (R01063, EC 1.2.1.59). Catalysed by glyceraldehyde-3-phosphate dehydrogenase (NAD(P)+) (phosphorylating): gap2.
4. D-Glyceraldehyde 3-phosphate <=> Glycerone phosphate (R01015, EC 5.3.1.1). Catalysed by triosephosphate isomerase (TIM): tpiA (SYNW0823).
5. D-Glyceraldehyde 3-phosphate + Glycerone phosphate => D-Fructose 1,6-bisphosphate. D-Fructose 1,6-bisphosphate <=> Glycerone phosphate + D-Glyceraldehyde 3-phosphate (R01068, EC 4.1.2.13). Catalysed by fructose-bisphosphate aldolase, class II: cbbA (SYNW0791).
6. D-Fructose 1,6-bisphosphate => D-Fructose 6-phosphate. D-Fructose 1,6-bisphosphate + H2O <=> D-Fructose 6-phosphate + Orthophosphate (R00762, EC 3.1.3.11). Catalysed by fructose-1,6-bisphosphatase II / sedoheptulose-1,7-bisphosphatase: glpX (SYNW1116).
7. D-Fructose 6-phosphate + D-Glyceraldehyde 3-phosphate <=> D-Erythrose 4-phosphate + D-Xylulose 5-phosphate (R01067, EC 2.2.1.1). Catalysed by transketolase: tktA (SYNW0141).
8. D-Erythrose 4-phosphate + Glycerone phosphate => Sedoheptulose 1,7-bisphosphate. Sedoheptulose 1,7-bisphosphate <=> Glycerone phosphate + D-Erythrose 4-phosphate (R01829, EC 4.1.2.13). Catalysed by fructose-bisphosphate aldolase, class II: cbbA.
9. From the product of step 7: D-Erythrose 4-phosphate + D-Fructose 6-phosphate => Sedoheptulose 7-phosphate + D-Glyceraldehyde 3-phosphate. Sedoheptulose 7-phosphate + D-Glyceraldehyde 3-phosphate <=> D-Erythrose 4-phosphate + D-Fructose 6-phosphate (R08575, EC 2.2.1.2). Catalysed by transaldolase: tal (SYNW1759).
10. From the product of step 8: Sedoheptulose 1,7-bisphosphate => Sedoheptulose 7-phosphate. Sedoheptulose 1,7-bisphosphate + H2O <=> Sedoheptulose 7-phosphate + Orthophosphate (R01845, EC 3.1.3.11, 3.1.3.37). Catalysed by fructose-1,6-bisphosphatase II / sedoheptulose-1,7-bisphosphatase: glpX.
11. Sedoheptulose 7-phosphate + D-Glyceraldehyde 3-phosphate <=> D-Ribose 5-phosphate + D-Xylulose 5-phosphate (R01641, EC 2.2.1.1). Catalysed by transketolase: tktA.
12. D-Ribose 5-phosphate <=> D-Ribulose 5-phosphate (R01056, EC 5.3.1.6). Catalysed by ribose 5-phosphate isomerase A: rpiA (SYNW0609).
13. From the product of step 11: D-Xylulose 5-phosphate => D-Ribulose 5-phosphate. D-Ribulose 5-phosphate <=> D-Xylulose 5-phosphate (R01529, EC 5.1.3.1). Catalysed by ribulose-phosphate 3-epimerase: rpe (SYNW1115).
14. D-Ribulose 5-phosphate => D-Ribulose 1,5-bisphosphate. ATP + D-Ribulose 5-phosphate <=> ADP + D-Ribulose 1,5-bisphosphate (R01523, EC 2.7.1.19). Catalysed by phosphoribulokinase: prk (SYNW0785).

[Further reactions]
Phosphoenolpyruvate => Oxaloacetate. Orthophosphate + Oxaloacetate <=> H2O + Phosphoenolpyruvate + CO2 (R00345, EC 4.1.1.31). Catalysed by phosphoenolpyruvate carboxylase: ppc (SYNW2047).

[Compounds on the reference map, across all species]
H2O; CO2; Pyruvate; Oxaloacetate; L-Alanine; L-Aspartate; Phosphoenolpyruvate; D-Fructose 6-phosphate; Glycerone phosphate; D-Ribose 5-phosphate; D-Glyceraldehyde 3-phosphate; (S)-Malate; 3-Phospho-D-glycerate; D-Ribulose 5-phosphate; D-Xylulose 5-phosphate; 3-Phospho-D-glyceroyl phosphate; D-Erythrose 4-phosphate; D-Fructose 1,6-bisphosphate; Sedoheptulose 1,7-bisphosphate; D-Ribulose 1,5-bisphosphate; Sedoheptulose 7-phosphate

The pathway described above: Carbon fixation in photosynthetic organisms - Parasynechococcus marenigrum
KEGG pathway syw00710
Class: Metabolism > Energy metabolism

[Modules complete in this genome]
Reductive pentose phosphate cycle (Calvin cycle) (M00165)

[Related pathways]
Glycolysis / Gluconeogenesis; Phenylalanine, tyrosine and tryptophan biosynthesis; Glyoxylate and dicarboxylate metabolism; Other carbon fixation pathways
